A KEGG organism pathway
Organism: Bradyrhizobium ontarionense (Prokaryotes > Bacteria > Alphaproteobacteria > Bradyrhizobium)
The steps and any description are KEGG's general ones. This genome's genes are matched to them by orthology.
Only part of this genome's gene assignments is listed here.

Reactions:
* 3-[(3aS,4S,5R,7aS)-5-Hydroxy-7a-methyl-1-oxooctahydro-1H-inden-4-yl]-3-oxopropanoyl-CoA => Acetyl-CoA + (3aS,4S,5R,7aS)-5-Hydroxy-7a-methyl-1-oxooctahydro-1H-indene-4-carboxyl-CoA. 3-[(3aS,4S,5R,7aS)-5-Hydroxy-7a-methyl-1-oxooctahydro-1H-inden-4-yl]-3-oxopropanoyl-CoA + CoA <=> (3aS,4S,5R,7aS)-5-Hydroxy-7a-methyl-1-oxooctahydro-1H-indene-4-carboxyl-CoA + Acetyl-CoA (R13479, EC 2.3.1.16). Catalysed by acetyl-CoA acyltransferase: LQG66_19880, LQG66_20140.
* 9-Carboxy-6-methyl-3,7-dioxononanoyl-CoA => Acetyl-CoA + 7-Carboxy-4-methyl-5-oxoheptanoyl-CoA. 9-Carboxy-6-methyl-3,7-dioxononanoyl-CoA + CoA <=> 7-Carboxy-4-methyl-5-oxoheptanoyl-CoA + Acetyl-CoA (R13483, EC 2.3.1.16). Catalysed by acetyl-CoA acyltransferase: LQG66_19880, LQG66_20140.
* 3,24-Dioxocholest-4-en-26-oyl-CoA => Propanoyl-CoA + 3-Oxochol-4-en-24-oyl-CoA. 3,24-Dioxocholest-4-en-26-oyl-CoA + CoA <=> 3-Oxochol-4-en-24-oyl-CoA + Propanoyl-CoA (R13467, EC 2.3.1.16). Catalysed by acetyl-CoA acyltransferase: LQG66_19880, LQG66_20140.
* 3,22-Dioxochol-4-en-24-oyl-CoA => Acetyl-CoA + 3-Oxopregnene-20-carboxyl-CoA. 3,22-Dioxochol-4-en-24-oyl-CoA + CoA <=> 3-Oxopregnene-20-carboxyl-CoA + Acetyl-CoA (R13471, EC 2.3.1.16). Catalysed by acetyl-CoA acyltransferase: LQG66_19880, LQG66_20140.

The pathway described above: Steroid degradation - Bradyrhizobium ontarionense
KEGG pathway boy00984
Class: Metabolism > Xenobiotics biodegradation and metabolism
